Photosynthesis > photophosphorylation > photosystem II > PS-II complex > oxygen-evolving center (OEC) extrinsic components > component OEC23/PsbP
Selaginella moellendorffii, MapMan bin assignment (PLAZA 5.0)

Identifier: 1.1.1.2.2.2
Parent bin: Photosynthesis > photophosphorylation > photosystem II > PS-II complex > oxygen-evolving center (OEC) extrinsic components

Genes assigned to this bin (1):
- SMO276G0004
